Fatty acid biosynthesis in Acromyrmex heyeri

Class: Lipid metabolism. Proteins placed by automatic annotation (unreviewed entries).

Member: 3-hydroxyacyl-[acyl-carrier-protein] dehydratase (EC 4.2.1.59); 3-oxoacyl-[acyl-carrier-protein] reductase (EC 1.1.1.100); beta-ketoacyl-[acyl-carrier-protein] synthase I (EC 2.3.1.41); enoyl-[acyl-carrier-protein] reductase (NADPH, Re-specific) (EC 1.3.1.39); enoyl-[acyl-carrier-protein] reductase (EC 1.3.1.104); oleoyl-[acyl-carrier-protein] hydrolase (EC 3.1.2.14); [acyl-carrier-protein] S-acetyltransferase (EC 2.3.1.38). Genes: Fasn_5 (G6Z77_0002998, A0A836FGY3)
  a (3R)-hydroxyacyl-[ACP] = a (2E)-enoyl-[ACP] + H2O [RHEA:13097]
  (3R)-hydroxydecanoyl-[ACP] = (2E)-decenoyl-[ACP] + H2O [RHEA:41860]
  a (3R)-hydroxyacyl-[ACP] + NADP(+) = a 3-oxoacyl-[ACP] + NADPH + H(+) [RHEA:17397]
  a fatty acyl-[ACP] + malonyl-[ACP] + H(+) = a 3-oxoacyl-[ACP] + holo-[ACP] + CO2 [RHEA:22836]
  hexanoyl-[ACP] + malonyl-[ACP] + H(+) = 3-oxooctanoyl-[ACP] + holo-[ACP] + CO2 [RHEA:41836]
  decanoyl-[ACP] + malonyl-[ACP] + H(+) = 3-oxododecanoyl-[ACP] + holo-[ACP] + CO2 [RHEA:41868]
  tetradecanoyl-[ACP] + malonyl-[ACP] + H(+) = 3-oxohexadecanoyl-[ACP] + holo-[ACP] + CO2 [RHEA:41900]
  dodecanoyl-[ACP] + malonyl-[ACP] + H(+) = 3-oxotetradecanoyl-[ACP] + holo-[ACP] + CO2 [RHEA:41884]
  octanoyl-[ACP] + malonyl-[ACP] + H(+) = 3-oxodecanoyl-[ACP] + holo-[ACP] + CO2 [RHEA:41852]
  butanoyl-[ACP] + malonyl-[ACP] + H(+) = 3-oxohexanoyl-[ACP] + holo-[ACP] + CO2 [RHEA:41820]
  a 2,3-saturated acyl-[ACP] + NADP(+) = a (2E)-enoyl-[ACP] + NADPH + H(+) [RHEA:22564]
  (3R)-hydroxyhexadecanoyl-[ACP] = (2E)-hexadecenoyl-[ACP] + H2O [RHEA:41908]
  3-oxohexanoyl-[ACP] + NADPH + H(+) = (3R)-hydroxyhexanoyl-[ACP] + NADP(+) [RHEA:41824]
  hexadecanoyl-[ACP] + malonyl-[ACP] + H(+) = 3-oxooctadecanoyl-[ACP] + holo-[ACP] + CO2 [RHEA:41916]
  (3R)-hydroxybutanoyl-[ACP] = (2E)-butenoyl-[ACP] + H2O [RHEA:41808]
  3-oxooctanoyl-[ACP] + NADPH + H(+) = (3R)-hydroxyoctanoyl-[ACP] + NADP(+) [RHEA:41840]
  (3R)-hydroxytetradecanoyl-[ACP] = (2E)-tetradecenoyl-[ACP] + H2O [RHEA:41892]
  (3R)-hydroxyhexanoyl-[ACP] = (2E)-hexenoyl-[ACP] + H2O [RHEA:41828]
  3-oxodecanoyl-[ACP] + NADPH + H(+) = (3R)-hydroxydecanoyl-[ACP] + NADP(+) [RHEA:41856]
  3-oxobutanoyl-[ACP] + NADPH + H(+) = (3R)-hydroxybutanoyl-[ACP] + NADP(+) [RHEA:41804]
  (3R)-hydroxyoctanoyl-[ACP] = (2E)-octenoyl-[ACP] + H2O [RHEA:41844]
  3-oxohexadecanoyl-[ACP] + NADPH + H(+) = (3R)-hydroxyhexadecanoyl-[ACP] + NADP(+) [RHEA:41904]
  (3R)-hydroxydodecanoyl-[ACP] = (2E)-dodecenoyl-[ACP] + H2O [RHEA:41876]
  (2E)-butenoyl-[ACP] + NADPH + H(+) = butanoyl-[ACP] + NADP(+) [RHEA:41812]
  (2E)-hexenoyl-[ACP] + NADPH + H(+) = hexanoyl-[ACP] + NADP(+) [RHEA:41832]
  (2E)-hexadecenoyl-[ACP] + NADPH + H(+) = hexadecanoyl-[ACP] + NADP(+) [RHEA:41912]
  hexadecanoyl-[ACP] + H2O = hexadecanoate + holo-[ACP] + H(+) [RHEA:41932]
  (2E)-tetradecenoyl-[ACP] + NADPH + H(+) = tetradecanoyl-[ACP] + NADP(+) [RHEA:41896]
  holo-[ACP] + acetyl-CoA = acetyl-[ACP] + CoA [RHEA:41788]
  3-oxooctadecanoyl-[ACP] + NADPH + H(+) = (3R)-hydroxyoctadecanoyl-[ACP] + NADP(+) [RHEA:41920]
  acetyl-[ACP] + malonyl-[ACP] + H(+) = 3-oxobutanoyl-[ACP] + holo-[ACP] + CO2 [RHEA:41800]
  3-oxotetradecanoyl-[ACP] + NADPH + H(+) = (3R)-hydroxytetradecanoyl-[ACP] + NADP(+) [RHEA:41888]
  (2E)-decenoyl-[ACP] + NADPH + H(+) = decanoyl-[ACP] + NADP(+) [RHEA:41864]
  (2E)-dodecenoyl-[ACP] + NADPH + H(+) = dodecanoyl-[ACP] + NADP(+) [RHEA:41880]
  tetradecanoyl-[ACP] + H2O = tetradecanoate + holo-[ACP] + H(+) [RHEA:30123]
  3-oxododecanoyl-[ACP] + NADPH + H(+) = (3R)-hydroxydodecanoyl-[ACP] + NADP(+) [RHEA:41872]
  (2E)-octenoyl-[ACP] + NADPH + H(+) = octanoyl-[ACP] + NADP(+) [RHEA:41848]
  (3R)-hydroxyoctadecanoyl-[ACP] = (2E)-octadecenoyl-[ACP] + H2O [RHEA:41924]
  (2E)-octadecenoyl-[ACP] + NADPH + H(+) = octadecanoyl-[ACP] + NADP(+) [RHEA:41928]
Member: 3-hydroxyacyl-[acyl-carrier-protein] dehydratase (EC 4.2.1.59); 3-oxoacyl-[acyl-carrier-protein] reductase (EC 1.1.1.100); beta-ketoacyl-[acyl-carrier-protein] synthase I (EC 2.3.1.41); enoyl-[acyl-carrier-protein] reductase (NADPH, Re-specific) (EC 1.3.1.39); enoyl-[acyl-carrier-protein] reductase (EC 1.3.1.104); oleoyl-[acyl-carrier-protein] hydrolase (EC 3.1.2.14); [acyl-carrier-protein] S-acetyltransferase (EC 2.3.1.38). Genes: Fasn_8 (G6Z77_0000617, A0A836K4V8)
  a (3R)-hydroxyacyl-[ACP] = a (2E)-enoyl-[ACP] + H2O [RHEA:13097]
  (3R)-hydroxydecanoyl-[ACP] = (2E)-decenoyl-[ACP] + H2O [RHEA:41860]
  a (3R)-hydroxyacyl-[ACP] + NADP(+) = a 3-oxoacyl-[ACP] + NADPH + H(+) [RHEA:17397]
  a fatty acyl-[ACP] + malonyl-[ACP] + H(+) = a 3-oxoacyl-[ACP] + holo-[ACP] + CO2 [RHEA:22836]
  tetradecanoyl-[ACP] + malonyl-[ACP] + H(+) = 3-oxohexadecanoyl-[ACP] + holo-[ACP] + CO2 [RHEA:41900]
  decanoyl-[ACP] + malonyl-[ACP] + H(+) = 3-oxododecanoyl-[ACP] + holo-[ACP] + CO2 [RHEA:41868]
  dodecanoyl-[ACP] + malonyl-[ACP] + H(+) = 3-oxotetradecanoyl-[ACP] + holo-[ACP] + CO2 [RHEA:41884]
  hexanoyl-[ACP] + malonyl-[ACP] + H(+) = 3-oxooctanoyl-[ACP] + holo-[ACP] + CO2 [RHEA:41836]
  octanoyl-[ACP] + malonyl-[ACP] + H(+) = 3-oxodecanoyl-[ACP] + holo-[ACP] + CO2 [RHEA:41852]
  butanoyl-[ACP] + malonyl-[ACP] + H(+) = 3-oxohexanoyl-[ACP] + holo-[ACP] + CO2 [RHEA:41820]
  a 2,3-saturated acyl-[ACP] + NADP(+) = a (2E)-enoyl-[ACP] + NADPH + H(+) [RHEA:22564]
  (3R)-hydroxyhexadecanoyl-[ACP] = (2E)-hexadecenoyl-[ACP] + H2O [RHEA:41908]
  (3R)-hydroxybutanoyl-[ACP] = (2E)-butenoyl-[ACP] + H2O [RHEA:41808]
  (3R)-hydroxytetradecanoyl-[ACP] = (2E)-tetradecenoyl-[ACP] + H2O [RHEA:41892]
  (3R)-hydroxyhexanoyl-[ACP] = (2E)-hexenoyl-[ACP] + H2O [RHEA:41828]
  3-oxodecanoyl-[ACP] + NADPH + H(+) = (3R)-hydroxydecanoyl-[ACP] + NADP(+) [RHEA:41856]
  3-oxooctanoyl-[ACP] + NADPH + H(+) = (3R)-hydroxyoctanoyl-[ACP] + NADP(+) [RHEA:41840]
  3-oxohexanoyl-[ACP] + NADPH + H(+) = (3R)-hydroxyhexanoyl-[ACP] + NADP(+) [RHEA:41824]
  hexadecanoyl-[ACP] + malonyl-[ACP] + H(+) = 3-oxooctadecanoyl-[ACP] + holo-[ACP] + CO2 [RHEA:41916]
  3-oxobutanoyl-[ACP] + NADPH + H(+) = (3R)-hydroxybutanoyl-[ACP] + NADP(+) [RHEA:41804]
  (2E)-butenoyl-[ACP] + NADPH + H(+) = butanoyl-[ACP] + NADP(+) [RHEA:41812]
  3-oxohexadecanoyl-[ACP] + NADPH + H(+) = (3R)-hydroxyhexadecanoyl-[ACP] + NADP(+) [RHEA:41904]
  (3R)-hydroxyoctanoyl-[ACP] = (2E)-octenoyl-[ACP] + H2O [RHEA:41844]
  (3R)-hydroxydodecanoyl-[ACP] = (2E)-dodecenoyl-[ACP] + H2O [RHEA:41876]
  hexadecanoyl-[ACP] + H2O = hexadecanoate + holo-[ACP] + H(+) [RHEA:41932]
  tetradecanoyl-[ACP] + H2O = tetradecanoate + holo-[ACP] + H(+) [RHEA:30123]
  (2E)-hexenoyl-[ACP] + NADPH + H(+) = hexanoyl-[ACP] + NADP(+) [RHEA:41832]
  (2E)-hexadecenoyl-[ACP] + NADPH + H(+) = hexadecanoyl-[ACP] + NADP(+) [RHEA:41912]
  3-oxooctadecanoyl-[ACP] + NADPH + H(+) = (3R)-hydroxyoctadecanoyl-[ACP] + NADP(+) [RHEA:41920]
  holo-[ACP] + acetyl-CoA = acetyl-[ACP] + CoA [RHEA:41788]
  (2E)-octadecenoyl-[ACP] + NADPH + H(+) = octadecanoyl-[ACP] + NADP(+) [RHEA:41928]
  (2E)-octenoyl-[ACP] + NADPH + H(+) = octanoyl-[ACP] + NADP(+) [RHEA:41848]
  (3R)-hydroxyoctadecanoyl-[ACP] = (2E)-octadecenoyl-[ACP] + H2O [RHEA:41924]
  3-oxododecanoyl-[ACP] + NADPH + H(+) = (3R)-hydroxydodecanoyl-[ACP] + NADP(+) [RHEA:41872]
  (2E)-decenoyl-[ACP] + NADPH + H(+) = decanoyl-[ACP] + NADP(+) [RHEA:41864]
  (2E)-dodecenoyl-[ACP] + NADPH + H(+) = dodecanoyl-[ACP] + NADP(+) [RHEA:41880]
  (2E)-tetradecenoyl-[ACP] + NADPH + H(+) = tetradecanoyl-[ACP] + NADP(+) [RHEA:41896]
  acetyl-[ACP] + malonyl-[ACP] + H(+) = 3-oxobutanoyl-[ACP] + holo-[ACP] + CO2 [RHEA:41800]
  3-oxotetradecanoyl-[ACP] + NADPH + H(+) = (3R)-hydroxytetradecanoyl-[ACP] + NADP(+) [RHEA:41888]
Member: very-long-chain (3R)-3-hydroxyacyl-CoA dehydratase (EC 4.2.1.134). Genes: Hacd3 (G6Z77_0015982, A0A836F9B2), Hacd2 (G6Z77_0000272, A0A836JR54)
  a very-long-chain (3R)-3-hydroxyacyl-CoA = a very-long-chain (2E)-enoyl-CoA + H2O [RHEA:45812]
Other members. Genes: Fasn_7 (G6Z77_0000104, A0A836G326), Beg (G6Z77_0002472, A0A836JP24)
